L-methionine biosynthesis via de novo pathway in Gaeumannomyces tritici R3-111a-1

Class: Amino-acid biosynthesis. Proteins placed by automatic annotation (unreviewed entries).

Sub-pathway: L-homoserine from L-aspartate
Step 2 of 3: aspartate-semialdehyde dehydrogenase (EC 1.2.1.11). Genes: 20352214 (J3PE33)
  L-aspartate 4-semialdehyde + phosphate + NADP(+) = 4-phospho-L-aspartate + NADPH + H(+) [RHEA:24284]
Step 3 of 3: homoserine dehydrogenase (EC 1.1.1.3). Genes: 20340624 (J3NFX2)
  L-homoserine + NADP(+) = L-aspartate 4-semialdehyde + NADPH + H(+) [RHEA:15761]

Not placed at a step:
Other members. Genes: 20351557 (J3PC76)
